Pathway: Carbon fixation in photosynthetic organisms - Bacteroides finegoldii
KEGG pathway bfin00710
Organism: Bacteroides finegoldii (Prokaryotes > Bacteria > Bacteroidota > Bacteroides)
Projected from a reference pathway through KEGG orthologs, so not all of it need apply to this organism.
Only part of this genome's gene assignments is listed here.
Class: Metabolism > Energy metabolism

CAM (Crassulacean acid metabolism), light (module M00169, complete in this genome)
(1) (S)-Malate <=> Pyruvate + CO2. (S)-Malate + NADP+ <=> Pyruvate + CO2 + NADPH + H+ (R00216, EC 1.1.1.40). Catalysed by malate dehydrogenase (oxaloacetate-decarboxylating)(NADP+): BFINE_54910.
(2) Pyruvate => Phosphoenolpyruvate. ATP + Pyruvate + Orthophosphate <=> AMP + Phosphoenolpyruvate + Diphosphate (R00206, EC 2.7.9.1). Catalysed by pyruvate, orthophosphate dikinase: BFINE_33900.

Reductive pentose phosphate cycle (Calvin cycle) (module M00165, partly present)
(1) CO2 + D-Ribulose 1,5-bisphosphate => 3-Phospho-D-glycerate. Reaction R00024.
(2) 3-Phospho-D-glycerate => 3-Phospho-D-glyceroyl phosphate. ATP + 3-Phospho-D-glycerate <=> ADP + 3-Phospho-D-glyceroyl phosphate (R01512, EC 2.7.2.3). Catalysed by phosphoglycerate kinase: pgk (BFINE_52200).
(3) 3-Phospho-D-glyceroyl phosphate => D-Glyceraldehyde 3-phosphate. D-Glyceraldehyde 3-phosphate + Orthophosphate + NAD+ <=> 3-Phospho-D-glyceroyl phosphate + NADH + H+ (R01061, EC 1.2.1.12). Catalysed by glyceraldehyde 3-phosphate dehydrogenase (phosphorylating): BFINE_24390.
(4) D-Glyceraldehyde 3-phosphate <=> Glycerone phosphate (R01015, EC 5.3.1.1). Catalysed by triosephosphate isomerase (TIM): tpiA (BFINE_18460).
(5) D-Glyceraldehyde 3-phosphate + Glycerone phosphate => D-Fructose 1,6-bisphosphate. D-Fructose 1,6-bisphosphate <=> Glycerone phosphate + D-Glyceraldehyde 3-phosphate (R01068, EC 4.1.2.13). Catalysed by fructose-bisphosphate aldolase, class II: BFINE_52380; fructose-bisphosphate aldolase, class I: BFINE_22630, BFINE_51260.
(6) D-Fructose 1,6-bisphosphate => D-Fructose 6-phosphate. D-Fructose 1,6-bisphosphate + H2O <=> D-Fructose 6-phosphate + Orthophosphate (R00762, EC 3.1.3.11). Catalysed by fructose-1,6-bisphosphatase III: BFINE_41990.
(7) D-Fructose 6-phosphate + D-Glyceraldehyde 3-phosphate => D-Erythrose 4-phosphate + D-Xylulose 5-phosphate. Reaction R01067.
(8) D-Erythrose 4-phosphate + Glycerone phosphate => Sedoheptulose 1,7-bisphosphate. Sedoheptulose 1,7-bisphosphate <=> Glycerone phosphate + D-Erythrose 4-phosphate (R01829, EC 4.1.2.13). Catalysed by fructose-bisphosphate aldolase, class II: BFINE_52380; fructose-bisphosphate aldolase, class I: BFINE_22630, BFINE_51260.
(9) From the product of step 7: D-Erythrose 4-phosphate + D-Fructose 6-phosphate => Sedoheptulose 7-phosphate + D-Glyceraldehyde 3-phosphate. Reaction R08575.
(10) From the product of step 8: Sedoheptulose 1,7-bisphosphate => Sedoheptulose 7-phosphate. Reaction R01845.
(11) Sedoheptulose 7-phosphate + D-Glyceraldehyde 3-phosphate => D-Ribose 5-phosphate + D-Xylulose 5-phosphate. Reaction R01641.
(12) D-Ribose 5-phosphate <=> D-Ribulose 5-phosphate (R01056, EC 5.3.1.6). Catalysed by ribose 5-phosphate isomerase B: BFINE_43520.
(13) From the product of step 11: D-Xylulose 5-phosphate => D-Ribulose 5-phosphate. D-Ribulose 5-phosphate <=> D-Xylulose 5-phosphate (R01529, EC 5.1.3.1). Catalysed by ribulose-phosphate 3-epimerase: BFINE_19090.
(14) D-Ribulose 5-phosphate => D-Ribulose 1,5-bisphosphate. Reaction R01523.

Further reactions
- Oxaloacetate => (S)-Malate. (S)-Malate + NAD+ <=> Oxaloacetate + NADH + H+ (R00342, EC 1.1.1.37). Catalysed by malate dehydrogenase: BFINE_17190, mdh (BFINE_18310).
- Oxaloacetate => Phosphoenolpyruvate. ATP + Oxaloacetate <=> ADP + Phosphoenolpyruvate + CO2 (R00341, EC 4.1.1.49). Catalysed by phosphoenolpyruvate carboxykinase (ATP): pckA (BFINE_15320).

Modules complete in this genome
- CAM (Crassulacean acid metabolism), light (M00169)
